Glycerophospholipid metabolism - Phreatobacter aquaticus
KEGG pathway paqt00564
Organism: Phreatobacter aquaticus (Prokaryotes > Bacteria > Alphaproteobacteria > Phreatobacter)
Derived from the reference map by orthology, which does not show that the pathway is active here.
Only part of this genome's gene assignments is listed here.
Class: Metabolism > Lipid metabolism

Phosphatidylcholine (PC) biosynthesis, PE => PC (module M00091, complete in this genome)
Step 1: Phosphatidylethanolamine => Phosphatidyl-N-methylethanolamine. S-Adenosyl-L-methionine + Phosphatidylethanolamine <=> S-Adenosyl-L-homocysteine + Phosphatidyl-N-methylethanolamine (R02056, EC 2.1.1.17). Catalysed by phosphatidylethanolamine/phosphatidyl-N-methylethanolamine N-methyltransferase: E8L99_05610, E8L99_23435.
Step 2: Phosphatidyl-N-methylethanolamine => Phosphatidyl-N-dimethylethanolamine. S-Adenosyl-L-methionine + Phosphatidyl-N-methylethanolamine <=> S-Adenosyl-L-homocysteine + Phosphatidyl-N-dimethylethanolamine (R03424, EC 2.1.1.71). Catalysed by phosphatidylethanolamine/phosphatidyl-N-methylethanolamine N-methyltransferase: E8L99_05610, E8L99_23435.
Step 3: Phosphatidyl-N-dimethylethanolamine => Phosphatidylcholine. S-Adenosyl-L-methionine + Phosphatidyl-N-dimethylethanolamine <=> S-Adenosyl-L-homocysteine + Phosphatidylcholine (R01320, EC 2.1.1.71). Catalysed by phosphatidylethanolamine/phosphatidyl-N-methylethanolamine N-methyltransferase: E8L99_05610, E8L99_23435.

Phosphatidylethanolamine (PE) biosynthesis, PA => PS => PE (module M00093, complete in this genome)
Step 1: Phosphatidate => CDP-diacylglycerol. CTP + Phosphatidate <=> Diphosphate + CDP-diacylglycerol (R01799, EC 2.7.7.41). Catalysed by phosphatidate cytidylyltransferase: E8L99_17950.
Step 2: CDP-diacylglycerol => Phosphatidylserine. CDP-diacylglycerol + L-Serine <=> CMP + Phosphatidylserine (R01800, EC 2.7.8.8). Catalysed by CDP-diacylglycerol---serine O-phosphatidyltransferase: pssA (E8L99_16730).
Step 3: Phosphatidylserine => Phosphatidylethanolamine. Phosphatidylserine <=> Phosphatidylethanolamine + CO2 (R02055, EC 4.1.1.65). Catalysed by phosphatidylserine decarboxylase: E8L99_16725.

Further reactions
1,2-Diacyl-sn-glycerol => Diacylglycerylhomoserine. 1,2-Diacyl-sn-glycerol + S-Adenosyl-L-methionine <=> Diacylglycerylhomoserine + 5'-Methylthioadenosine (R09072). Catalysed by S-adenosylmethionine-diacylglycerol 3-amino-3-carboxypropyl transferase: E8L99_20530.
Diacylglycerylhomoserine => Diacylglyceryl-N,N,N-trimethylhomoserine. Diacylglycerylhomoserine + 3 S-Adenosyl-L-methionine <=> Diacylglyceryl-N,N,N-trimethylhomoserine + 3 S-Adenosyl-L-homocysteine (R09073). Catalysed by S-adenosylmethionine-diacylgycerolhomoserine-N-methlytransferase: E8L99_20525.
sn-Glycerol 3-phosphate <=> Glycerone phosphate. sn-Glycerol 3-phosphate + NAD+ <=> Glycerone phosphate + NADH + H+ (R00842, EC 1.1.1.94). Catalysed by glycerol-3-phosphate dehydrogenase (NAD(P)+): E8L99_05485.
1-Acyl-sn-glycerol 3-phosphate => Phosphatidate. Phosphatidate + CoA <=> 1-Acyl-sn-glycerol 3-phosphate + Acyl-CoA (R02241, EC 2.3.1.51). Catalysed by 1-acyl-sn-glycerol-3-phosphate acyltransferase: E8L99_04660, E8L99_06360.
sn-Glycerol 3-phosphate <=> Glycerone phosphate. sn-Glycerol 3-phosphate + NADP+ <=> Glycerone phosphate + NADPH + H+ (R00844, EC 1.1.1.94). Catalysed by glycerol-3-phosphate dehydrogenase (NAD(P)+): E8L99_05485.
sn-Glycerol 3-phosphate <=> Glycerone phosphate. sn-Glycerol 3-phosphate + FAD <=> Glycerone phosphate + FADH2 (R00848, EC 1.1.5.3). Catalysed by glycerol-3-phosphate dehydrogenase: E8L99_05715.
sn-Glycerol 3-phosphate => 1-Acyl-sn-glycerol 3-phosphate. Acyl phosphate + sn-Glycerol 3-phosphate <=> 1-Acyl-sn-glycerol 3-phosphate + Orthophosphate (R12241, EC 2.3.1.275). Catalysed by acyl phosphate:glycerol-3-phosphate acyltransferase: plsY (E8L99_18700).
Ethanolamine <=> Acetaldehyde. Ethanolamine <=> Acetaldehyde + Ammonia (R00749, EC 4.3.1.7). Catalysed by ethanolamine ammonia-lyase large subunit: E8L99_22860; ethanolamine ammonia-lyase small subunit: E8L99_22865.
CDP-diacylglycerol => Phosphatidylglycerophosphate. CDP-diacylglycerol + sn-Glycerol 3-phosphate <=> CMP + Phosphatidylglycerophosphate (R01801, EC 2.7.8.5). Catalysed by CDP-diacylglycerol---glycerol-3-phosphate 3-phosphatidyltransferase: pgsA (E8L99_05120).
Phosphatidylglycerophosphate => Phosphatidylglycerol. Phosphatidylglycerophosphate + H2O <=> Phosphatidylglycerol + Orthophosphate (R02029, EC 3.1.3.27). Catalysed by phosphatidylglycerophosphatase A: E8L99_10630.
CDP-diacylglycerol + Phosphatidylglycerol => Cardiolipin. Phosphatidylglycerol + CDP-diacylglycerol <=> Cardiolipin + CMP (R02030, EC 2.7.8.41). Catalysed by cardiolipin synthase (CMP-forming): E8L99_19330.
CDP-diacylglycerol => Phosphatidylcholine. CDP-diacylglycerol + Choline <=> CMP + Phosphatidylcholine (R05794, EC 2.7.8.24). Catalysed by phosphatidylcholine synthase: E8L99_17835.

Other genes on the map
E8L99_00770: alpha/beta hydrolase [K01048; EC 3.1.1.5]

Modules complete in this genome
Phosphatidylcholine (PC) biosynthesis, PE => PC (M00091)
Phosphatidylethanolamine (PE) biosynthesis, PA => PS => PE (M00093)
